Regulon: GSVIVG01033748001 targets
Species: Vitis vinifera
Database: PlantRegMap
Method: promoter scan with the factor's binding motif, no further support

Genes with the motif in their promoter (213):
GSVIVG01000078001, GSVIVG01000827001, GSVIVG01001086001, GSVIVG01001304001, GSVIVG01001971001, GSVIVG01002034001, GSVIVG01002261001, GSVIVG01002467001, GSVIVG01003136001, GSVIVG01003555001, GSVIVG01003563001, GSVIVG01003564001, GSVIVG01003733001, GSVIVG01003767001, GSVIVG01003826001, GSVIVG01003854001, GSVIVG01004811001, GSVIVG01004861001, GSVIVG01004940001, GSVIVG01004962001, GSVIVG01004963001, GSVIVG01005028001, GSVIVG01005062001, GSVIVG01006373001, GSVIVG01007048001,
GSVIVG01007271001, GSVIVG01007452001, GSVIVG01007453001, GSVIVG01007595001, GSVIVG01007995001, GSVIVG01008015001, GSVIVG01008140001, GSVIVG01008164001, GSVIVG01008185001, GSVIVG01008306001, GSVIVG01008319001, GSVIVG01008471001, GSVIVG01008531001, GSVIVG01008718001, GSVIVG01008742001, GSVIVG01008822001, GSVIVG01008960001, GSVIVG01009076001, GSVIVG01009186001, GSVIVG01009194001, GSVIVG01009455001, GSVIVG01009709001, GSVIVG01009887001, GSVIVG01009941001, GSVIVG01009943001,
GSVIVG01009981001, GSVIVG01010106001, GSVIVG01011394001, GSVIVG01011485001, GSVIVG01012050001, GSVIVG01012101001, GSVIVG01012166001, GSVIVG01012239001, GSVIVG01012250001, GSVIVG01012487001, GSVIVG01012495001, GSVIVG01012626001, GSVIVG01012718001, GSVIVG01012731001, GSVIVG01012733001, GSVIVG01012853001, GSVIVG01013109001, GSVIVG01013740001, GSVIVG01013767001, GSVIVG01014414001, GSVIVG01014428001, GSVIVG01014441001, GSVIVG01014605001, GSVIVG01014629001, GSVIVG01014632001,
GSVIVG01014657001, GSVIVG01014753001, GSVIVG01015042001, GSVIVG01015231001, GSVIVG01015546001, GSVIVG01015633001, GSVIVG01015953001, GSVIVG01016009001, GSVIVG01016221001, GSVIVG01016422001, GSVIVG01016431001, GSVIVG01016553001, GSVIVG01016703001, GSVIVG01016833001, GSVIVG01017484001, GSVIVG01017485001, GSVIVG01018122001, GSVIVG01018168001, GSVIVG01018471001, GSVIVG01019113001, GSVIVG01019409001, GSVIVG01019738001, GSVIVG01019896001, GSVIVG01019928001, GSVIVG01020146001,
GSVIVG01021233001, GSVIVG01021240001, GSVIVG01021328001, GSVIVG01021484001, GSVIVG01021832001, GSVIVG01021910001, GSVIVG01022145001, GSVIVG01022201001, GSVIVG01022318001, GSVIVG01022496001, GSVIVG01023528001, GSVIVG01023621001, GSVIVG01023689001, GSVIVG01023822001, GSVIVG01023875001, GSVIVG01024109001, GSVIVG01024154001, GSVIVG01024167001, GSVIVG01024200001, GSVIVG01024455001, GSVIVG01024473001, GSVIVG01024519001, GSVIVG01024542001, GSVIVG01024554001, GSVIVG01024642001,
GSVIVG01024643001, GSVIVG01024709001, GSVIVG01024823001, GSVIVG01024985001, GSVIVG01024998001, GSVIVG01025040001, GSVIVG01025089001, GSVIVG01025202001, GSVIVG01025232001, GSVIVG01025574001, GSVIVG01025624001, GSVIVG01025633001, GSVIVG01025710001, GSVIVG01025872001, GSVIVG01026317001, GSVIVG01026635001, GSVIVG01026912001, GSVIVG01027152001, GSVIVG01027515001, GSVIVG01027582001, GSVIVG01027854001, GSVIVG01028056001, GSVIVG01028326001, GSVIVG01028373001, GSVIVG01028474001,
GSVIVG01028677001, GSVIVG01028796001, GSVIVG01028829001, GSVIVG01029048001, GSVIVG01029186001, GSVIVG01029237001, GSVIVG01029336001, GSVIVG01029356001, GSVIVG01030077001, GSVIVG01030094001, GSVIVG01030113001, GSVIVG01030179001, GSVIVG01030442001, GSVIVG01030514001, GSVIVG01030534001, GSVIVG01030946001, GSVIVG01030948001, GSVIVG01031148001, GSVIVG01031656001, GSVIVG01031670001, GSVIVG01031718001, GSVIVG01032175001, GSVIVG01032397001, GSVIVG01032417001, GSVIVG01032521001,
GSVIVG01032535001, GSVIVG01032670001, GSVIVG01032775001, GSVIVG01032831001, GSVIVG01033112001, GSVIVG01033386001, GSVIVG01033455001, GSVIVG01033469001, GSVIVG01033777001, GSVIVG01033801001, GSVIVG01033846001, GSVIVG01034134001, GSVIVG01034169001, GSVIVG01034897001, GSVIVG01034912001, GSVIVG01034926001, GSVIVG01034975001, GSVIVG01035036001, GSVIVG01035319001, GSVIVG01035342001, GSVIVG01035534001, GSVIVG01035641001, GSVIVG01035650001, GSVIVG01035747001, GSVIVG01035826001,
GSVIVG01035850001, GSVIVG01035942001, GSVIVG01036121001, GSVIVG01036593001, GSVIVG01036964001, GSVIVG01037594001, GSVIVG01037598001, GSVIVG01037656001, GSVIVG01037666001, GSVIVG01037868001, GSVIVG01038090001, GSVIVG01038531001, GSVIVG01038550001
